Tricarboxylic acid cycle in Dolosigranulum pigrum ATCC 51524

Class: Carbohydrate metabolism. Proteins placed by automatic annotation (unreviewed entries).

Sub-pathway: (S)-malate from fumarate
Step 1 of 1: fumarate hydratase (EC 4.2.1.2). Genes: fumC (HMPREF9703_00464, H3ND33)
  (S)-malate = fumarate + H2O [RHEA:12460]
